Organism: Streptomyces tubercidicus. Proteins placed by automatic annotation (unreviewed entries).

Sub-pathway: acetyl-CoA from acetate
Step 1 of 2: acetate kinase (EC 2.7.2.1). Genes: ackA (Stube_18690, A0A640UT17)
  acetate + ATP = acetyl phosphate + ADP [RHEA:11352]
Step 2 of 2: phosphate acetyltransferase (EC 2.3.1.8). Genes: pta (Stube_18680, A0A640USB9)
  acetyl-CoA + phosphate = acetyl phosphate + CoA [RHEA:19521]

Pathway: acetyl-CoA biosynthesis (metabolic intermediate biosynthesis) in Streptomyces tubercidicus.
